Alanine, aspartate and glutamate metabolism in Acinetobacter geminorum
Subsystem of 2730922.3 (emmamglass/ProbioticsAndWomensHealth), a genome-scale metabolic model of Acinetobacter geminorum. It holds 22 reactions and 35 genes.
The model file names no subsystems; reactions are grouped by the subsystem or pathway that their identifiers have in BiGG, VMH, KEGG or MetaCyc, so a group may be only a fragment of its pathway.
Identifiers like hgn:E6W36_08880 are KEGG genes, often of other species, which seem to stand in for this genome's matching genes.

- 2-Oxosuccinamate + H2O ⇌ NH3 + Oxaloacetate in the cytosol. 2-Oxosuccinamate amidohydrolase (EC 3.5.1.-, 3.5.1.3), encoded by hgn:E6W36_08880.
- L-Aspartate + 2-Oxoglutarate ⇌ Oxaloacetate + L-Glutamate in the cytosol. 2-oxoglutarate-glutamate aminotransferase (EC 2.6.1.1), encoded by acd:AOLE_15980 or pmut:DPM13_18890 or ano:RR32_05085.
- L-Alanine + 2-Oxoglutarate ⇌ Pyruvate + L-Glutamate in the cytosol. ALT (EC 2.6.1.2), encoded by acc:BDGL_000849 or lhk:LHK_02491.
- H2O + NAD + L-Alanine ⇌ NADH + NH3 + Pyruvate + H+ in the cytosol. L-Alanine:NAD+ oxidoreductase (deaminating) (EC 1.4.1.1), encoded by ave:Arcve_0937.
- H2O + NADP + L-Glutamate ⇌ NADPH + NH3 + 2-Oxoglutarate + H+ in the cytosol. Glutamate Dehydrogenase 2 (EC 1.4.1.3, 1.4.1.4), encoded by acc:BDGL_000309 or alc:OTEC02_01560 or acw:A0J50_01455 or acc:BDGL_002598.
- 2-Oxoglutaramate + H2O ⇌ NH3 + 2-Oxoglutarate in the cytosol. 2-Oxoglutaramate amidohydrolase (EC 3.5.1.-, 3.5.1.111, 3.5.1.3), encoded by hgn:E6W36_08880.
- NADP + 2 L-Glutamate ⇌ NADPH + 2-Oxoglutarate + L-Glutamine + H+ in the cytosol. GOGAT (EC 1.4.1.13), encoded by alc:OTEC02_01560 or acw:A0J50_01455.
- H2O + NAD + L-Glutamate ⇌ NADH + NH3 + 2-Oxoglutarate + H+ in the cytosol. L-Glutamate:NAD+ oxidoreductase (deaminating) (EC 1.4.1.2, 1.4.1.3, 1.4.1.4), encoded by acc:BDGL_002598 or com:CMT41_08700.
- 2-Oxoglutarate + GABA ⇌ L-Glutamate + 4-Oxobutanoate in the cytosol. Gaba Transaminase (EC 2.6.1.19), encoded by ano:RR32_01030.
- ATP + NH3 + L-Glutamate → ADP + Phosphate + L-Glutamine + H+ in the cytosol. Glutamate-Ammonia Ligase (EC 6.3.1.2), encoded by aby:ABAYE1126.
- H2O + L-Glutamine → NH3 + L-Glutamate in the cytosol. GLUN (EC 3.5.1.2, 3.5.1.38, 6.3.5.4), encoded by alc:OTEC02_04065 or hht:F506_08165 or haxi:HAALTHF_04080n or acb:A1S_0962 or acc:BDGL_000847 or alc:OTEC02_04070 or aii:E4K63_00950 or vba:IMCC26134_13785.
- L-Glutamine + D-fructose-6-phosphate ⇌ L-Glutamate + D-Glucosamine phosphate in the cytosol. Glucosamine--Fructose-6-Phosphate Aminotransferase (Isomerizing) (EC 2.6.1.16), encoded by red:roselon_00100 or acd:AOLE_00410.
- 2 H2O + NADP + 1-Pyrroline-5-carboxylate ⇌ NADPH + L-Glutamate + H+ in the cytosol. (S)-1-Pyrroline-5-Carboxylate:Nadp+ Oxidoreductase (EC 1.5.1.12), encoded by acc:BDGL_000917.
- 2 H2O + NAD + 1-Pyrroline-5-carboxylate ⇌ NADH + L-Glutamate + H+ in the cytosol. 1-Pyrroline-5-Carboxylate Dehydrogenase (EC 1.5.1.12), encoded by acc:BDGL_000917.
- 4-Oxobutanoate + H2O + NADP ⇌ NADPH + Succinate + 2 H+ in the cytosol. Succinate-Semialdehyde Dehydrogenase (Nad(P)+) (EC 1.2.1.16, 1.2.1.79), encoded by abaa:IX88_06255 or alc:OTEC02_01040.
- H2O + NAD + 4-Oxobutanoate ⇌ NADH + Succinate + 2 H+ in the cytosol. Succinate-semialdehyde dehydrogenase (EC 1.2.1.16, 1.2.1.24), encoded by abaa:IX88_06255 or alc:OTEC02_01040.
- L-Asparagine + H2O → NH3 + L-Aspartate in the cytosol. ASNN (EC 3.5.1.1, 3.5.1.38), encoded by slau:SLA_1544 or hht:F506_08165 or alc:OTEC02_16630 or acc:BDGL_000847 or frc:KX01_641.
- L-Aspartate ⇌ D-Aspartate in the cytosol. Aspartate Racemase (EC 5.1.1.13), encoded by acc:BDGL_001700.
- H2O + O2 + L-Aspartate → NH3 + H2O2 + Oxaloacetate in the cytosol. L-ASPARTATE-OXIDASE-RXN (EC 1.4.3.16, 1.4.3.2), encoded by acw:A0J50_04570.
- L-Aspartate ⇌ NH3 + Fumarate in the cytosol. L-Aspartate ammonia-lyase (EC 3.5.1.38, 4.3.1.1), encoded by acc:BDGL_001089.
- L-Argininosuccinate ⇌ L-Arginine + Fumarate in the cytosol. 2-(Nomega-L-arginino)succinate arginine-lyase (fumarate-forming) (EC 4.3.2.1), encoded by acc:BDGL_003170.
- ATP + L-Aspartate + Citrulline → PPi + AMP + 2 H+ + L-Argininosuccinate in the cytosol. ARGSS (EC 6.3.4.5), encoded by acc:BDGL_000347.